S-adenosyl-L-methionine biosynthesis in Commensalibacter papalotli (ex Servin-Garciduenas et al. 2014)

Class: Amino-acid biosynthesis. Proteins placed by automatic annotation (unreviewed entries).

Sub-pathway: S-adenosyl-L-methionine from L-methionine
Step 1 of 1: methionine adenosyltransferase (EC 2.5.1.6). Genes: metK (COMX_08180, W7DSQ6)
  L-methionine + ATP + H2O = S-adenosyl-L-methionine + phosphate + diphosphate [RHEA:21080]
